AGORA2 Sphingobium amiense NBRC 102518: Unassigned
Organism: Sphingobium amiense NBRC 102518
4 reactions and 2 genes.

- ATP + H+ + Propionate -> Propinol adenylate + Diphosphate in the cytosol. Propanoate:CoA ligase (AMP-forming) irreversible, encoded by SAM01S_RS16870.
- Propinol adenylate + CoA <-> AMP + H+ + Propanoyl-CoA in the cytosol. Propinol Adenylate:Coa Ligase (AMP-Forming) Ec:6.2.1.17 Ec:6.2.1.1, encoded by SAM01S_RS16870.
- Isocitrate + NADP+ <-> oxalatosuccinate(3-) + H+ + NADPH in the cytosol. Isocitrate:NADP+ Oxidoreductase (Decarboxylating) Ec:1.1.1.42, encoded by SAM01S_RS07790.
- oxalatosuccinate(3-) + H+ -> 2-Oxoglutarate + CO2 in the cytosol. Oxalosuccinate:NADP+ Oxidoreductase (Decarboxylating) Ec:1.1.1.42, encoded by SAM01S_RS07790.